EMBL GEMs Salinibacillus kushneri CGMCC 1 3566: genome-scale metabolic model of Salinibacillus kushneri CGMCC 1 3566
Built automatically with CarveMe from the RefSeq genome (Machado et al. 2018, PMID 30192979).

The model has 1470 reactions, 1051 metabolites and 781 genes. Metabolites by compartment: cytosol 735, extracellular space 168, periplasm 148.
The model file names no subsystems; reactions are grouped by the subsystem or pathway that their identifiers have in BiGG, VMH, KEGG or MetaCyc, so a group may be only a fragment of its pathway.

Subsystems (reactions, genes):
- Exchange and demand reactions: 166, 0
- Transport, Inner Membrane: 106, 45
- Cell Envelope Biosynthesis: 93, 42
- Alternate Carbon Metabolism: 89, 84
- Cofactor and Prosthetic Group Biosynthesis: 86, 82
- Transport: 82, 97
- Nucleotide Salvage Pathway: 79, 45
- Transport, Outer Membrane Porin: 67, 4
- Glycerophospholipid metabolism: 62, 10
- Membrane Lipid Metabolism: 51, 32
- Transport, extracellular: 43, 35
- Murein Recycling: 25, 9
- Arginine and proline metabolism: 25, 28
- Reactions with no subsystem: 24, 18
- Inorganic Ion Transport and Metabolism: 23, 7
- Tyrosine, Tryptophan, and Phenylalanine Metabolism: 20, 23
- Valine, leucine, and isoleucine metabolism: 19, 18
- Transport, Outer Membrane: 19, 3
- Amino acids and related molecules: 19, 17
- Purine and Pyrimidine Biosynthesis: 19, 20
- Glycolysis / Gluconeogenesis: 18, 26
- Methionine Metabolism: 16, 10
- Threonine and Lysine Metabolism: 14, 21
- Citric Acid Cycle: 13, 16
- Cysteine Metabolism: 12, 15
- Carbohydrates and related molecules: 11, 10
- Murein Biosynthesis: 10, 9
- Pyruvate metabolism: 9, 9
- Nucleotides and nucleic acids: 9, 7
- Folate Metabolism: 9, 11
- Histidine metabolism: 9, 11
- Glycine and Serine Metabolism: 9, 12
- Pentose phosphate pathway: 9, 11
- Membrane Metabolism: 9, 1
- Oxidative Phosphorylation: 9, 17
- Alanine and Aspartate Metabolism: 7, 10
- Valine, leucine and isoleucine degradation: 7, 9
- Lipids: 6, 7
- Nucleotide Metabolism: 6, 4
- Lysine metabolism: 6, 4
- Sterol Biosynthesis: 6, 3
- Anaplerotic Reactions: 6, 6
- Nitrogen metabolism: 6, 2
- Butanoate metabolism: 5, 4
- Methylglyoxal Metabolism: 5, 8
- Glutamate metabolism: 5, 6
- NAD Metabolism: 5, 4
- Sulfur metabolism: 4, 3
- 4 hydroxyphenylacetate catabolism: 4, 1
- Pyrimidine metabolism: 4, 3
- Glycolysis: 3, 1
- Fatty Acid Degradation: 3, 8
- Amino Acid Metabolism: 3, 3
- Glycerolipid metabolism: 3, 8
- Membrane bioenergetics: 3, 7
- Purine metabolism: 3, 3
- Folate biosynthesis: 3, 2
- Fatty acid activation: 3, 4
- Phosphate and sulfur: 3, 1
- Galactose metabolism: 3, 1
- Glyoxylate and dicarboxylate metabolism: 3, 5
- Glyoxylate Metabolism: 3, 2
- Central Metabolism: 3, 6
- TCA cycle: 3, 5
- Aromatic Acid Breakdown: 2, 1
- Vitamins and Cofactor Biosynthesis: 2, 2
- Propanoate metabolism: 2, 5
- Nucleotides: 2, 2
- Glycine, serine and threonine metabolism: 2, 3
- Aromatic Compound degradation: 2, 1
- Other Amino Acid Metabolism: 2, 2
- Riboflavin metabolism: 2, 2
- Energy Metabolism: 2, 0
- Tyrosine metabolism: 2, 1
- Biomass and maintenance functions: 2, 3
- Gluconeogenesis: 2, 0
- Fructose and mannose metabolism: 2, 2
- Glycine, serine, alanine, and threonine metabolism: 2, 1
- Ubiquinone and other terpenoid-quinone biosynthesis: 1, 1
- Benzoate degradation: 1, 3
- Urea cycle and metabolism of amino groups: 1, 1
- Alternate Carbon, Butanediol Metabolism: 1, 3
- Pyruvate Met: 1, 1
- Purine metabolism (De novo): 1, 2
- Stickland Reaction: 1, 1
- Redox Metabolism: 1, 2
- Phenylalanine, tyrosine and tryptophan biosynthesis: 1, 2
- Alternate Carbon and Nitrogen source, Amines and Polyamines Metabolism: 1, 1
- Other function: 1, 1
- Fatty Acid Metabolism: 1, 0
- Fatty acid synthesis: 1, 0
- Methane metabolism: 1, 2
- Respiratory chain: 1, 0
- One carbon pool by folate: 1, 1
- Calvin cycle/Pentose phosphate pathway: 1, 1
- Glutathione metabolism: 1, 1
- Terpenoid backbone biosynthesis: 1, 1
- Channel-type facilitator: 1, 6
- Photosynthesis: 1, 1
- Inositol phosphate metabolism: 1, 1
- 1 2 Propanediol Catabolism: 1, 1
- Inositol Metabolism: 1, 1
- Wood Ljungadhl Pathway: 1, 0
- Other: 1, 0
- Pentose and glucuronate interconversions: 1, 1
- Secondary transporters: 1, 0
- Alanine, aspartate and glutamate metabolism: 1, 1
- Oxidoreduction of electron transfer metabolites: 1, 1
- SUCC transport: 1, 1
- Cofactor and Prosthetic Group Metabolism: 1, 5
- Thiamine metabolism: 1, 1
- Tryptophan metabolism: 1, 2
- Aminosugar metabolism: 1, 2

Biomass reaction Biomass reaction: 0.000215957 10-Formyltetrahydrofolate + 0.497466 L-Alanine + 0.000215957 S-Adenosyl-L-methionine + 0.286451 L-Arginine + 0.233442 L-Asparagine + 0.233442 L-Aspartate + 52.4155 ATP + 0.00504062 Calcium + 0.00504062 Chloride + 0.000557809 Coenzyme A + 9.68419e-05 Co2+ + 0.129292 CTP + 0.000686609 Cu2+ + 0.0886878 L-Cysteine + 0.0253397 DATP + 0.0261638 DCTP + 0.0261638 DGTP + 0.0253397 DTTP + 0.000215957 Flavin adenine dinucleotide oxidized + 0.00650293 Fe2+ + 0.00756142 Fe3+ + 0.254849 L-Glutamine + 0.254849 L-Glutamate + 0.59329 Glycine + 0.208303 GTP + 47.0666 H2O + 0.0917461 L-Histidine + 0.281354 L-Isoleucine + 0.189029 Potassium + 0.436303 L-Leucine + 0.332324 L-Lysine + 0.148832 L-Methionine + 0.00840103 Magnesium + 0.000215957 5,10-Methylenetetrahydrofolate + 0.000669178 Mn2+ + 9.68419e-05 Menaquinol 8 + 0.00177318 Nicotinamide adenine dinucleotide + 0.000432883 Nicotinamide adenine dinucleotide phosphate + 0.179414 L-Phenylalanine + 0.214074 L-Proline + 0.000215957 Pyridoxal 5'-phosphate + 0.000215957 Riboflavin + 0.208977 L-Serine + 0.004201 Sulfate + 0.000215957 5,6,7,8-Tetrahydrofolate + 0.000215957 Thiamine diphosphate + 0.245675 L-Threonine + 0.0550478 L-Tryptophan + 0.133541 L-Tyrosine + 0.0968419 Undecaprenyl-diphospho-N-acetylmuramoyl-(N-acetylglucosamine)-L-ala-D-glu-meso-2,6-diaminopimeloyl-D-ala-D-ala + 0.139553 UTP + 0.409798 L-Valine + 0.000330231 Zinc => 52.2462 ADP + 52.2462 H+ + 52.242 Phosphate + 0.749462 Diphosphate